Clostridium tetani KHSU-154301-001

Carbohydrate-active enzymes of this genome, by CAZy family (locus or protein name [GenBank protein]).
Taxonomy ID: 1513
Lineage: cellular organisms; Bacteria; Bacillati; Bacillota; Clostridia; Eubacteriales; Clostridiaceae; Clostridium
Glycoside Hydrolases (GH) in 12 proteins; GlycosylTransferases (GT) in 19 proteins; Carbohydrate Esterases (CE) in 4 proteins; Carbohydrate-Binding Modules (CBM) in 8 proteins

GH3 (1): K154301001_20140 (NagZ) [BEV20159.1]
GH23 (2): K154301001_22410 [BEV20386.1]; K154301001_20030 [BEV20148.1]
GH73 (3): K154301001_00640 [BEV18209.1]; K154301001_10540 [BEV19199.1]; K154301001_02680 [BEV18413.1]
GH113 (1): K154301001_06520 [BEV18797.1]
GH190 (1): K154301001_21920 [BEV20337.1]
GHnc (1): K154301001_12290 [BEV19374.1]
GT2 (4): K154301001_21090 [BEV20254.1]; K154301001_11870 [BEV19332.1]; K154301001_06500 [BEV18795.1]; K154301001_09810 [BEV19126.1]
GT4 (5): K154301001_21070 [BEV20252.1]; K154301001_21170 [BEV20262.1]; K154301001_21130 [BEV20258.1]; K154301001_00980 [BEV18243.1]; K154301001_01020 [BEV18247.1]
GT26 (1): K154301001_21030 [BEV20248.1]
GT28 (2): K154301001_16350 [BEV19780.1]; K154301001_01220 [BEV18267.1]
GT51 (1): K154301001_20930 [BEV20238.1]
GT84+GH189+GH94 (1): K154301001_22960 [BEV20441.1]
GT119 (3): K154301001_15210 (SpovE) [BEV19666.1]; K154301001_19720 (RodA) [BEV20117.1]; K154301001_23470 [BEV20492.1]
GT121 (1): K154301001_21080 [BEV20253.1]
GTnc (1): K154301001_15980 (PseG) [BEV19743.1]
CE4 (4): K154301001_05690 [BEV18714.1]; K154301001_03580 [BEV18503.1]; K154301001_21020 (PdaA) [BEV20247.1]; K154301001_21460 (PdaB) [BEV20291.1]
CBM48 (1): K154301001_14210 [BEV19566.1]
CBM50 (5): K154301001_04140 [BEV18559.1]; K154301001_21940 (SafA) [BEV20339.1]; K154301001_18950 [BEV20040.1]; K154301001_18980 [BEV20043.1]; K154301001_01130 [BEV18258.1]
CBM50+CBM50+GH18 (1): K154301001_10350 [BEV19180.1]
CBM54 (1): K154301001_03400 [BEV18485.1]